LPS lipid A biosynthesis in Runella slithyformis DSM 19594

Class: Bacterial outer membrane biogenesis. Proteins placed by automatic annotation (unreviewed entries).

Member: UDP-3-O-(3-hydroxymyristoyl)glucosamine N-acyltransferase (EC 2.3.1.191). Genes: lpxD (Runsl_0838, A0A7U4E495)
  a UDP-3-O-[(3R)-3-hydroxyacyl]-alpha-D-glucosamine + a (3R)-hydroxyacyl-[ACP] = a UDP-2-N,3-O-bis[(3R)-3-hydroxyacyl]-alpha-D-glucosamine + holo-[ACP] + H(+) [RHEA:53836]
